MapMan bin: RNA biosynthesis > DNA-dependent RNA polymerase (Pol) complexes > Pol I-V shared regulatory components > subunit 9
Species: Medicago truncatula
Database: MapMan bin assignment (PLAZA 5.0)
Identifier: 15.1.6.7
Parent bin: RNA biosynthesis > DNA-dependent RNA polymerase (Pol) complexes > Pol I-V shared regulatory components

Genes assigned to this bin (1):
- Medtr2g034520
